Carotenoid biosynthesis - Roseateles depolymerans
KEGG pathway rdp00906
Organism: Roseateles depolymerans (Prokaryotes > Bacteria > Betaproteobacteria > Roseateles)
Derived from the reference map by orthology, which does not show that the pathway is active here.
Class: Metabolism > Metabolism of terpenoids and polyketides

## Lycopene biosynthesis, geranylgeranyl-PP => lycopene (module M00097, complete in this genome)
1) Geranylgeranyl diphosphate => Prephytoene diphosphate. 2 Geranylgeranyl diphosphate <=> Diphosphate + Prephytoene diphosphate (R02065, EC 2.5.1.32). Catalysed by 15-cis-phytoene synthase: RD2015_1028, RD2015_1449.
2) Prephytoene diphosphate => 15-cis-Phytoene. Prephytoene diphosphate <=> Diphosphate + 15-cis-Phytoene (R04218, EC 2.5.1.32). Catalysed by 15-cis-phytoene synthase: RD2015_1028, RD2015_1449.
3) 15-cis-Phytoene => 15,9'-dicis-Phytofluene. Reaction R09653. No gene is listed for this step.
4) 15,9'-dicis-Phytofluene => 9,15,9'-tricis-zeta-Carotene. Reaction R09654. No gene is listed for this step.
5) 9,15,9'-tricis-zeta-Carotene => 9,9'-dicis-zeta-Carotene. Reaction R09655. No gene is listed for this step.
6) 9,9'-dicis-zeta-Carotene => 7,9,9'-tricis-Neurosporene. Reaction R09656. No gene is listed for this step.
7) 7,9,9'-tricis-Neurosporene => 7,9,7',9'-tetracis-Lycopene. Reaction R09658. No gene is listed for this step.
8) 7,9,7',9'-tetracis-Lycopene => Lycopene. Reaction R07512. No gene is listed for this step.
9) From the product of step 2: 15-cis-Phytoene => all-trans-Phytofluene. 15-cis-Phytoene + Acceptor <=> all-trans-Phytofluene + Reduced acceptor (R09692, EC 1.3.99.28, 1.3.99.29, 1.3.99.31). Catalysed by phytoene desaturase: RD2015_1027.
10) all-trans-Phytofluene => all-trans-zeta-Carotene. all-trans-Phytofluene + Acceptor <=> all-trans-zeta-Carotene + Reduced acceptor (R04787, EC 1.3.99.28, 1.3.99.29, 1.3.99.31). Catalysed by phytoene desaturase: RD2015_1027.
11) all-trans-zeta-Carotene => all-trans-Neurosporene. all-trans-zeta-Carotene + Reduced acceptor + Oxygen <=> all-trans-Neurosporene + 2 H2O + Acceptor (R04798, EC 1.3.99.26, 1.3.99.28, 1.3.99.31). Catalysed by phytoene desaturase: RD2015_1027.
12) all-trans-Neurosporene => Lycopene. all-trans-Neurosporene + Reduced acceptor + Oxygen <=> Lycopene + Acceptor + 2 H2O (R04800, EC 1.3.99.26, 1.3.99.31). Catalysed by phytoene desaturase: RD2015_1027.

## Spirilloxanthin biosynthesis, bacteria, lycopene => spirilloxanthin (module M01039, complete in this genome)
1) Lycopene => 1-Hydroxy-1,2-dihydrolycopene. Lycopene + H2O <=> 1-Hydroxy-1,2-dihydrolycopene (R07519, EC 4.2.1.131). Catalysed by carotenoid 1,2-hydratase: RD2015_1032.
2) 1-Hydroxy-1,2-dihydrolycopene => 3,4-Dehydrorhodopin. 1-Hydroxy-1,2-dihydrolycopene + Acceptor <=> 3,4-Dehydrorhodopin + Reduced acceptor (R07520, EC 1.3.99.27). Catalysed by 1-hydroxycarotenoid 3,4-desaturase: RD2015_1033.
3) 3,4-Dehydrorhodopin => Anhydrorhodovibrin. 3,4-Dehydrorhodopin + S-Adenosyl-L-methionine <=> Anhydrorhodovibrin + S-Adenosyl-L-homocysteine (R07521, EC 2.1.1.210). Catalysed by demethylspheroidene O-methyltransferase: RD2015_1035.
4) Anhydrorhodovibrin => Rhodovibrin. Anhydrorhodovibrin + H2O <=> Rhodovibrin (R07522, EC 4.2.1.131). Catalysed by carotenoid 1,2-hydratase: RD2015_1032.
5) Rhodovibrin <=> Hydroxyspirilloxanthin (R07523, EC 1.3.99.27). Catalysed by 1-hydroxycarotenoid 3,4-desaturase: RD2015_1033.
6) Hydroxyspirilloxanthin => Spirilloxanthin. Hydroxyspirilloxanthin + S-Adenosyl-L-methionine <=> Spirilloxanthin + S-Adenosyl-L-homocysteine (R07524, EC 2.1.1.210). Catalysed by demethylspheroidene O-methyltransferase: RD2015_1035.

## Further reactions
* gamma-Carotene => 1'-Hydroxy-gamma-carotene. gamma-Carotene + H2O <=> 1'-Hydroxy-gamma-carotene (R07516, EC 4.2.1.131). Catalysed by carotenoid 1,2-hydratase: RD2015_1032.
* 1'-Hydroxy-1',2'-dihydro-beta,psi-caroten-4'-one => Thiothece-474. 1'-Hydroxy-1',2'-dihydro-beta,psi-caroten-4'-one + S-Adenosyl-L-methionine <=> Thiothece-474 + S-Adenosyl-L-homocysteine (R12753, EC 2.1.1.210). Catalysed by demethylspheroidene O-methyltransferase: RD2015_1035.
* Prephytoene diphosphate => 15-cis-Phytoene. Prephytoene diphosphate <=> all-trans-Phytoene + Diphosphate (R07270, EC 2.5.1.32). Catalysed by 15-cis-phytoene synthase: RD2015_1028, RD2015_1449.
* all-trans-Neurosporene => Chloroxanthin. all-trans-Neurosporene + H2O <=> Chloroxanthin (R07532, EC 4.2.1.131). Catalysed by carotenoid 1,2-hydratase: RD2015_1032.
* Chloroxanthin => 3,4-Dihydrospheroidene. Chloroxanthin + S-Adenosyl-L-methionine <=> 3,4-Dihydrospheroidene + S-Adenosyl-L-homocysteine (R07533, EC 2.1.1.210). Catalysed by demethylspheroidene O-methyltransferase: RD2015_1035.
* Chloroxanthin <=> Demethylspheroidene (R07534, EC 1.3.99.27). Catalysed by 1-hydroxycarotenoid 3,4-desaturase: RD2015_1033.
* Demethylspheroidene => Spheroidene. Demethylspheroidene + S-Adenosyl-L-methionine <=> Spheroidene + S-Adenosyl-L-homocysteine (R07535, EC 2.1.1.210). Catalysed by demethylspheroidene O-methyltransferase: RD2015_1035.
* Spheroidene => Hydroxyspheroidene. Spheroidene + H2O <=> Hydroxyspheroidene (R07536, EC 4.2.1.131). Catalysed by carotenoid 1,2-hydratase: RD2015_1032.
* Spheroidenone => Hydroxyspheroidenone. Spheroidenone + H2O <=> Hydroxyspheroidenone (R07539, EC 4.2.1.131). Catalysed by carotenoid 1,2-hydratase: RD2015_1032.
* 1-Hydroxy-1,2-dihydrolycopene => 3,4-Dihydroanhydrorhodovibrin. 1-Hydroxy-1,2-dihydrolycopene + S-Adenosyl-L-methionine <=> 3,4-Dihydroanhydrorhodovibrin + S-Adenosyl-L-homocysteine (R07527, EC 2.1.1.210). Catalysed by demethylspheroidene O-methyltransferase: RD2015_1035.
* 3,4-Dihydroanhydrorhodovibrin => 3',4'-Dihydrorhodovibrin. 3,4-Dihydroanhydrorhodovibrin + H2O <=> 3',4'-Dihydrorhodovibrin (R07528, EC 4.2.1.131). Catalysed by carotenoid 1,2-hydratase: RD2015_1032.
* 3',4'-Dihydrorhodovibrin => 3,4,3',4'-Tetrahydrospirilloxanthin. 3',4'-Dihydrorhodovibrin + S-Adenosyl-L-methionine <=> 3,4,3',4'-Tetrahydrospirilloxanthin + S-Adenosyl-L-homocysteine (R07529, EC 2.1.1.210). Catalysed by demethylspheroidene O-methyltransferase: RD2015_1035.
* Chlorobactene => Hydroxychlorobactene. Chlorobactene + H2O <=> Hydroxychlorobactene (R07543, EC 4.2.1.131). Catalysed by carotenoid 1,2-hydratase: RD2015_1032.
* 1'-Hydroxy-gamma-carotene <=> 1'-Hydroxytorulene (R07517, EC 1.14.99.-). Catalysed by 1-hydroxycarotenoid 3,4-desaturase: RD2015_1033.

## Modules complete in this genome
* Lycopene biosynthesis, geranylgeranyl-PP => lycopene (M00097)
* Spirilloxanthin biosynthesis, bacteria, lycopene => spirilloxanthin (M01039)
